heme b biosynthesis I (aerobic) in Undaria pinnatifida
Subsystem of 16bestgem Undaria pinnatifida, a genome-scale metabolic model of Undaria pinnatifida. It holds 4 reactions and 13 genes.

- protoheme + 2 H+ <-> protoporphyrin IX + Fe2+ in the cytosol. Protoporphyrin ferro-lyase, encoded by predicted_S_promiscuus_M_contig9_18713_1_vs_LG28;predicted_P_littoralis_Contig545_28_1_vs_LG28;predicted_SJ19170_vs_LG28;predicted_C_linearis_contig43_10619_1_vs_LG05;predicted_Ec_01_005360_1_vs_LG05;predicted_E_fasciculatus_M_contig35_11307_1_vs_LG28;predicted_E_siliculosus_1a_M_contig1_164_1_vs_LG05;predicted_P_lacustris_contig165_4155_1_vs_LG05;predicted_P_fluviatile_contig3_6788_1_vs_LG28;predicted_F_serratus_M_contig720_18441_1_vs_LG05;predicted_S_promiscuus_M_contig2_4989_1_vs_LG05;predicted_SJ19310_vs_LG05;predicted_C_linearis_contig45_10946_1_vs_LG28;predicted_F_serratus_M_contig226_7074_1_vs_LG28;predicted_E_fasciculatus_M_contig26_8669_1_vs_LG05;predicted_P_fluviatile_contig14_2058_1_vs_LG05;predicted_Ecto_sp6_S_contig25_7650_1_vs_LG28;predicted_E_crouaniorum_2c_M_contig4_12001_1_vs_LG28;predicted_E_crouaniorum_2c_M_contig18_4206_1_vs_LG05;predicted_Ecto_sp6_S_contig4_11367_1_vs_LG05;predicted_P_littoralis_Contig21_221_1_vs_LG05;predicted_Ec_10_002430_1_vs_LG28;predicted_E_siliculosus_1a_M_contig67_14784_1_vs_LG28.
- uroporphyrinogen-III + 4 H+ -> coproporphyrinogen III + 4 CO2 in the cytosol. Uroporphyrinogen-III carboxy-lyase, encoded by (UNPIN0014CG0330) or (UNPIN0113CG0300) or (UNPIN0752CG0040) or (UNPIN0113CG0340).
- coproporphyrinogen III + dioxygen + 2 H+ -> protoporphyrinogen IX + 2 CO2 + 2 H2O in the cytosol. Coproporphyrinogen:oxygen oxidoreductase(decarboxylating), encoded by predicted_Ecto_sp6_S_contig35_10325_1_vs_LG00;predicted_E_siliculosus_1a_M_contig25_7740_1_vs_LG26;predicted_C_linearis_contig111_1497_1_vs_LG26;predicted_E_fasciculatus_M_contig47_13573_1_vs_LG00;predicted_S_promiscuus_M_contig22_6479_1_vs_LG00;predicted_C_linearis_contig21_5490_1_vs_LG00;predicted_E_crouaniorum_2c_M_contig3_9193_1_vs_LG00;predicted_E_fasciculatus_M_contig158_4333_1_vs_LG26;predicted_E_crouaniorum_2c_M_contig22_6719_1_vs_LG26;predicted_S_promiscuus_M_contig21_6280_1_vs_LG26;predicted_S_latissima_F_contig89_16737_1_vs_LG26;predicted_E_siliculosus_1a_M_contig58_13593_1_vs_LG00;predicted_Ecto_sp6_S_contig142_3728_1_vs_LG26.
- protoporphyrinogen IX + 3 dioxygen -> protoporphyrin IX + 3 hydrogen peroxide in the cytosol. Protoporphyrinogen-IX:oxygen oxidoreductase, encoded by (UNPIN1324CG0020 and UNPIN1324CG0030 and UNPIN1324CG0010 and UNPIN0320CG0140 and UNPIN0522CG0080 and UNPIN0522CG0090) or (UNPIN0014CG0220).

Genes: predicted_S_promiscuus_M_contig9_18713_1_vs_LG28;predicted_P_littoralis_Contig545_28_1_vs_LG28;predicted_SJ19170_vs_LG28;predicted_C_linearis_contig43_10619_1_vs_LG05;predicted_Ec_01_005360_1_vs_LG05;predicted_E_fasciculatus_M_contig35_11307_1_vs_LG28;predicted_E_siliculosus_1a_M_contig1_164_1_vs_LG05;predicted_P_lacustris_contig165_4155_1_vs_LG05;predicted_P_fluviatile_contig3_6788_1_vs_LG28;predicted_F_serratus_M_contig720_18441_1_vs_LG05;predicted_S_promiscuus_M_contig2_4989_1_vs_LG05;predicted_SJ19310_vs_LG05;predicted_C_linearis_contig45_10946_1_vs_LG28;predicted_F_serratus_M_contig226_7074_1_vs_LG28;predicted_E_fasciculatus_M_contig26_8669_1_vs_LG05;predicted_P_fluviatile_contig14_2058_1_vs_LG05;predicted_Ecto_sp6_S_contig25_7650_1_vs_LG28;predicted_E_crouaniorum_2c_M_contig4_12001_1_vs_LG28;predicted_E_crouaniorum_2c_M_contig18_4206_1_vs_LG05;predicted_Ecto_sp6_S_contig4_11367_1_vs_LG05;predicted_P_littoralis_Contig21_221_1_vs_LG05;predicted_Ec_10_002430_1_vs_LG28;predicted_E_siliculosus_1a_M_contig67_14784_1_vs_LG28, UNPIN1324CG0020, UNPIN1324CG0030, UNPIN1324CG0010, UNPIN0320CG0140, UNPIN0522CG0080, UNPIN0522CG0090, UNPIN0014CG0220, predicted_Ecto_sp6_S_contig35_10325_1_vs_LG00;predicted_E_siliculosus_1a_M_contig25_7740_1_vs_LG26;predicted_C_linearis_contig111_1497_1_vs_LG26;predicted_E_fasciculatus_M_contig47_13573_1_vs_LG00;predicted_S_promiscuus_M_contig22_6479_1_vs_LG00;predicted_C_linearis_contig21_5490_1_vs_LG00;predicted_E_crouaniorum_2c_M_contig3_9193_1_vs_LG00;predicted_E_fasciculatus_M_contig158_4333_1_vs_LG26;predicted_E_crouaniorum_2c_M_contig22_6719_1_vs_LG26;predicted_S_promiscuus_M_contig21_6280_1_vs_LG26;predicted_S_latissima_F_contig89_16737_1_vs_LG26;predicted_E_siliculosus_1a_M_contig58_13593_1_vs_LG00;predicted_Ecto_sp6_S_contig142_3728_1_vs_LG26, UNPIN0014CG0330, UNPIN0113CG0300, UNPIN0752CG0040, UNPIN0113CG0340